One subsystem of EMBL GEMs Reichenbachiella faecimaris DSM 26133, a genome-scale metabolic model of Reichenbachiella faecimaris DSM 26133: 6 reactions and 3 genes.
The model file names no subsystems; reactions are grouped by the subsystem or pathway that their identifiers have in BiGG, VMH, KEGG or MetaCyc, so a group may be only a fragment of its pathway.

1. Alpha-glucuronidase, de-branching xylan
   H2O + Xylan (4 backbone units, 1 glcur side chain) <=> D-Glucuronate + Xylotetraose  (cytosol)

2. Exo-xylosidase
   3 H2O + Xylotetraose <=> 4 D-Xylose  (cytosol)
   Genes: WP_084372260.1

3. Exo-xylosidase
   2 H2O + Xylotriose <=> 3 D-Xylose  (cytosol)
   Genes: WP_084372260.1

4. Exo-xylosidase
   H2O + Xylobiose <=> 2 D-Xylose  (cytosol)
   Genes: WP_084372260.1

5. Xylanase (endo-acting) (extracellular)
   H2O + Xylan (12 backbone units, 3 glcur side chain) => Xylan (4 backbone units, 1 glcur side chain) + Xylan (8 backbone units, 2 glcur side chain)  (extracellular space)
   Genes: WP_084371415.1 or WP_084372244.1

6. Xylanase (endo-acting) (extracellular)
   H2O + Xylan (8 backbone units, 2 glcur side chain) => 2 Xylan (4 backbone units, 1 glcur side chain)  (extracellular space)
   Genes: WP_084371415.1 or WP_084372244.1

Subsystem: Xylan Metabolism